Lj3g3v0429100 targets
Lotus japonicus, PlantRegMap

Method: promoter motif matches that lie in conserved elements or pass the FunTFBS conservation filter

Targets with a functional binding site (FunTFBS) (24):
Lj2g3v2904810, Lj0g3v0267629, Lj6g3v1093710, Lj5g3v0108300, Lj3g3v2809170, Lj0g3v0361269, Lj5g3v1427730, Lj2g3v1415250, Lj3g3v3376160, Lj3g3v2809160, Lj0g3v0333729, Lj2g3v2843060, Lj2g3v1415260, Lj5g3v1303530, Lj3g3v1770550, Lj0g3v0361949, Lj0g3v0364409, Lj3g3v3376150, Lj1g3v3478250, Lj0g3v0361939, Lj0g3v0243179, Lj5g3v0196860, Lj6g3v1984540, Lj2g3v2843050

Targets with a motif in a conserved element (178):
Lj3g3v0614810, Lj0g3v0351729, Lj0g3v0364359, Lj4g3v0214120, Lj6g3v2274720, Lj0g3v0270489, Lj0g3v0062459, Lj5g3v1171060, Lj0g3v0310129, Lj0g3v0338509, Lj0g3v0341869, Lj0g3v0290309, Lj0g3v0319679, Lj0g3v0292649, Lj1g3v1930250, Lj4g3v1947720, Lj0g3v0060289, Lj0g3v0175629, Lj4g3v0213550, Lj0g3v0328219, Lj5g3v2291170, Lj0g3v0338009, Lj0g3v0356529, Lj4g3v1511470, Lj0g3v0321829,
Lj4g3v1983560, Lj4g3v0214130, Lj0g3v0351869, Lj6g3v1318530, Lj0g3v0363579, Lj0g3v0028569, Lj0g3v0315019, Lj0g3v0322639, Lj0g3v0346549, Lj4g3v2973670, Lj0g3v0064489, Lj4g3v2139390, Lj0g3v0293929, Lj0g3v0210129, Lj0g3v0310309, Lj6g3v1693570, Lj0g3v0134479, Lj0g3v0343749, Lj4g3v0484300, Lj4g3v0073540, Lj0g3v0338849, Lj0g3v0332849, Lj0g3v0294119, Lj0g3v0342939, Lj0g3v0320939,
Lj6g3v2168690, Lj3g3v3640130, Lj0g3v0190969, Lj3g3v3213280, Lj0g3v0339339, Lj1g3v2920600, Lj3g3v1238910, Lj0g3v0313389, Lj0g3v0330659, Lj3g3v0461440, Lj0g3v0298049, Lj6g3v0776110, Lj0g3v0350569, Lj5g3v0878340, Lj0g3v0340379, Lj2g3v2351520, Lj0g3v0319369, Lj3g3v2062690, Lj3g3v0428430, Lj0g3v0306479, Lj0g3v0321439, Lj0g3v0009849, Lj0g3v0251049, Lj0g3v0158339, Lj0g3v0101099,
Lj0g3v0344779, Lj0g3v0350889, Lj0g3v0312449, Lj0g3v0294129, Lj0g3v0301149, Lj2g3v0253500, Lj0g3v0314769, Lj6g3v1162840, Lj0g3v0011399, Lj0g3v0343719, Lj0g3v0326389, Lj0g3v0340689, Lj0g3v0350369, Lj0g3v0306409, Lj0g3v0349009, Lj0g3v0058359, Lj0g3v0347829, Lj0g3v0356399, Lj0g3v0363809, Lj0g3v0326799, Lj0g3v0308499, Lj6g3v2168700, Lj0g3v0357499, Lj0g3v0296989, Lj4g3v0149010,
Lj0g3v0360789, Lj0g3v0134499, Lj0g3v0292349, Lj0g3v0028049, Lj0g3v0270469, Lj4g3v0213530, Lj0g3v0340449, Lj0g3v0093839, Lj0g3v0352029, Lj0g3v0028089, Lj0g3v0028639, Lj4g3v0213590, Lj3g3v1451440, Lj2g3v2937450, Lj1g3v1147550, Lj0g3v0356299, Lj0g3v0028609, Lj5g3v2291150, Lj0g3v0302239, Lj1g3v3384650, Lj0g3v0303829, Lj0g3v0337699, Lj2g3v1932940, Lj0g3v0281529, Lj0g3v0351189,
Lj4g3v2139360, Lj0g3v0358999, Lj0g3v0352249, Lj5g3v2291110, Lj4g3v0149080, Lj0g3v0324879, Lj0g3v0325659, Lj4g3v0938840, Lj1g3v2035270, Lj0g3v0317039, Lj0g3v0313279, Lj4g3v0149120, Lj0g3v0306589, Lj0g3v0296809, Lj1g3v1147540, Lj5g3v1171080, Lj0g3v0311359, Lj0g3v0318389, Lj6g3v1318500, Lj0g3v0027999, Lj0g3v0270509, Lj0g3v0359489, Lj1g3v3557070, Lj0g3v0341929, Lj5g3v1452190,
Lj0g3v0358689, Ljmitog3v0000430, Lj2g3v1495080, Lj1g3v1889570, Lj0g3v0362859, Lj5g3v0243320, Lj0g3v0347839, Lj4g3v0213640, Lj4g3v0149070, Lj5g3v1550020, Lj0g3v0058319, Lj0g3v0314669, Lj0g3v0345949, Lj3g3v2310030, Lj0g3v0327299, Lj0g3v0270399, Lj4g3v0473880, Lj0g3v0292949, Lj6g3v1318470, Lj4g3v0668140, Lj4g3v1880730, Lj5g3v1171090, Lj0g3v0320519, Lj0g3v0352009, Lj0g3v0300869,
Lj4g3v2139420, Lj0g3v0028659, Lj0g3v0313289
